EMBL GEMs Streptomyces atroolivaceus NRRL ISP 5137: Tyrosine, Tryptophan, and Phenylalanine Metabolism
Organism: Streptomyces atroolivaceus NRRL ISP 5137
21 reactions and 23 genes.
The model file names no subsystems; reactions are grouped by the subsystem or pathway that their identifiers have in BiGG, VMH, KEGG or MetaCyc, so a group may be only a fragment of its pathway.

reaction | equation | compartment | EC | gene rule | PMID
3-deoxy-D-arabino-heptulosonate 7-phosphate synthetase | D-Erythrose 4-phosphate + H2O + Phosphoenolpyruvate => 2-Dehydro-3-deoxy-D-arabino-heptonate 7-phosphate + Phosphate | cytosol | 2.5.1.54 | ACWM3M_RS25585 [WP_033303430_1] | -
3-dehydroquinate synthase | 2-Dehydro-3-deoxy-D-arabino-heptonate 7-phosphate => 3-Dehydroquinate + Phosphate | cytosol | 4.2.3.4 | aroB [WP_078598311_1] | -
3-dehydroquinate dehydratase, irreversible | 3-Dehydroquinate => 3-Dehydroshikimate + H2O | cytosol | 4.2.1.10 | aroQ [WP_033299776_1] or aroQ [WP_033304329_1] or eno [WP_033304981_1] | -
Shikimate dehydrogenase | 3-Dehydroshikimate + H+ + NADPH <=> NADP+ + Shikimate | cytosol | 1.1.1.282 | ACWM3M_RS24640 [WP_033299777_1] or WP_078598312.1 | -
Shikimate kinase | ATP + Shikimate => ADP + H+ + Shikimate 5-phosphate | cytosol | 2.7.1.71 | - | -
3-phosphoshikimate 1-carboxyvinyltransferase | Phosphoenolpyruvate + Shikimate 5-phosphate <=> 5-O-(1-Carboxyvinyl)-3-phosphoshikimate + Phosphate | cytosol | 2.5.1.19 | aroA [WP_033298173_1] or aroA [WP_033304123_1] or ACWM3M_RS27605 [WP_033305439_1] | -
Chorismate synthase | 5-O-(1-Carboxyvinyl)-3-phosphoshikimate => Chorismate + Phosphate | cytosol | 4.2.3.5 | aroC [WP_033304331_1] | -
Anthranilate synthase | Chorismate + L-Glutamine => Anthranilate + L-Glutamate + H+ + Pyruvate | cytosol | 4.1.3.27 | ACWM3M_RS26005 [WP_033303242_1] or ACWM3M_RS28515 [WP_033304489_1] | -
Anthranilate phosphoribosyltransferase | Anthranilate + 5-Phospho-alpha-D-ribose 1-diphosphate => Diphosphate + N-(5-Phospho-D-ribosyl)anthranilate | cytosol | 2.4.2.18 | trpD [WP_033303379_1] | -
Phosphoribosylanthranilate isomerase (irreversible) | N-(5-Phospho-D-ribosyl)anthranilate => 1-(2-Carboxyphenylamino)-1-deoxy-D-ribulose 5-phosphate | cytosol | 5.3.1.24 | priA [WP_031099004_1] | -
Indole-3-glycerol-phosphate synthase | 1-(2-Carboxyphenylamino)-1-deoxy-D-ribulose 5-phosphate + H+ => C'-(3-Indolyl)-glycerol 3-phosphate + CO2 + H2O | cytosol | 4.1.1.48 | trpC [WP_033303238_1] | -
Tryptophan synthase (indoleglycerol phosphate) | C'-(3-Indolyl)-glycerol 3-phosphate + L-Serine => Glyceraldehyde 3-phosphate + H2O + L-Tryptophan | cytosol | 4.2.1.20 | trpA [WP_033303234_1] and trpB [WP_033303236_1] | -
Tryptophan synthase (indoleglycerol phosphate) | C'-(3-Indolyl)-glycerol 3-phosphate => Glyceraldehyde 3-phosphate + Indole | cytosol | 4.2.1.20 | trpA [WP_033303234_1] and trpB [WP_033303236_1] | -
Tryptophan synthase (indole) | Indole + L-Serine => H2O + L-Tryptophan | cytosol | 4.2.1.20 | trpA [WP_033303234_1] and trpB [WP_033303236_1] | -
Phenylalanine transaminase | 2-Oxoglutarate + L-Phenylalanine <=> L-Glutamate + Phenylpyruvate | cytosol | 2.6.1.9 | ACWM3M_RS14035 [WP_033297581_1] or ACWM3M_RS29550 [WP_033304232_1] or WP_033304459.1 | -
Tyrosine transaminase | 2-Oxoglutarate + L-Tyrosine <=> 3-(4-Hydroxyphenyl)pyruvate + L-Glutamate | cytosol | 2.6.1.1, 2.6.1.5, 2.6.1.57 | ACWM3M_RS14035 [WP_033297581_1] or ACWM3M_RS29550 [WP_033304232_1] | -
Chorismate mutase | Chorismate => Prephenate | cytosol | 5.4.99.5 | ACWM3M_RS26185 [WP_033303199_1] or aroH [WP_033305440_1] | -
Prephenate dehydrogenase | NAD+ + Prephenate => 3-(4-Hydroxyphenyl)pyruvate + CO2 + NADH | cytosol | 1.3.1.12 | ACWM3M_RS26185 [WP_033303199_1] or ACWM3M_RS27605 [WP_033305439_1] | -
Prephenate dehydratase | H+ + Prephenate => CO2 + H2O + Phenylpyruvate | cytosol | 4.2.1.91 | pheA [WP_033296822_1] | -
Quinate dehydrogenase | NAD+ + Quinate <=> 3-Dehydroquinate + 2 H+ + NADH | cytosol | 1.1.1.282 | ACWM3M_RS24640 [WP_033299777_1] | -
Indole 3 pyruvate decarboxylase | H+ + Indolepyruvate <=> CO2 + Indole 3 acetaldehyde | cytosol | 4.1.1.74 | ACWM3M_RS30550 [WP_033301303_1] | -